XMP biosynthesis via de novo pathway in Nitrospirillum iridis

Class: Purine metabolism. Proteins placed by automatic annotation (unreviewed entries).

Sub-pathway: XMP from IMP
Step 1 of 1: IMP dehydrogenase (EC 1.1.1.205). Genes: guaB (FHS74_005609, A0A7X0EFH8)
  IMP + NAD(+) + H2O = XMP + NADH + H(+) [RHEA:11708]
